L-arginine degradation via ADI pathway in Lentzea flaviverrucosa

Class: Amino-acid degradation. Proteins placed by automatic annotation (unreviewed entries).

Sub-pathway: carbamoyl phosphate from L-arginine
Step 1 of 2: arginine deiminase (EC 3.5.3.6). Genes: arcA (SAMN05216195_118168, A0A1H9XWD0), arcA (SAMN05216195_120166, A0A1H9XWH9)
  L-arginine + H2O = L-citrulline + NH4(+) [RHEA:19597]
